Pathway: Purine metabolism - Paenibacillus nitricinens
KEGG pathway pnj00230
Organism: Paenibacillus nitricinens (Prokaryotes > Bacteria > Bacilli > Paenibacillus)
The steps and any description are KEGG's general ones. This genome's genes are matched to them by orthology.
Only part of this genome's gene assignments is listed here.
Class: Metabolism > Nucleotide metabolism

## Reactions
* 5'-Phosphoribosyl-N-formylglycinamide => 2-(Formamido)-N1-(5'-phosphoribosyl)acetamidine. ATP + 5'-Phosphoribosyl-N-formylglycinamide + L-Glutamine + H2O <=> ADP + Orthophosphate + 2-(Formamido)-N1-(5'-phosphoribosyl)acetamidine + L-Glutamate (R04463, EC 6.3.5.3). Catalysed by phosphoribosylformylglycinamidine synthase subunit PurL: purL (ACN6KS_03430).
* 2-(Formamido)-N1-(5'-phosphoribosyl)acetamidine => Aminoimidazole ribotide. ATP + 2-(Formamido)-N1-(5'-phosphoribosyl)acetamidine <=> ADP + Orthophosphate + Aminoimidazole ribotide (R04208, EC 6.3.3.1). Catalysed by phosphoribosylformylglycinamidine cyclo-ligase: purM (ACN6KS_03445).
* 1-(5'-Phosphoribosyl)-5-amino-4-(N-succinocarboxamide)-imidazole <=> 1-(5'-Phosphoribosyl)-5-amino-4-imidazolecarboxamide. 1-(5'-Phosphoribosyl)-5-amino-4-(N-succinocarboxamide)-imidazole <=> Fumarate + 1-(5'-Phosphoribosyl)-5-amino-4-imidazolecarboxamide (R04559, EC 4.3.2.2). Catalysed by adenylosuccinate lyase: purB (ACN6KS_03410).
* N6-(1,2-Dicarboxyethyl)-AMP => AMP. N6-(1,2-Dicarboxyethyl)-AMP <=> Fumarate + AMP (R01083, EC 4.3.2.2). Catalysed by adenylosuccinate lyase: purB.
* Xanthosine 5'-phosphate => GMP. ATP + Xanthosine 5'-phosphate + Ammonia <=> AMP + Diphosphate + GMP (R01230, EC 6.3.5.2). Catalysed by GMP synthase (glutamine-hydrolysing): guaA (ACN6KS_03275).
* Xanthosine 5'-phosphate => GMP. ATP + Xanthosine 5'-phosphate + L-Glutamine + H2O <=> AMP + Diphosphate + GMP + L-Glutamate (R01231, EC 6.3.5.2). Catalysed by GMP synthase (glutamine-hydrolysing): guaA.
* Hypoxanthine => IMP. IMP + Diphosphate <=> Hypoxanthine + 5-Phospho-alpha-D-ribose 1-diphosphate (R01132, EC 2.4.2.8). Catalysed by hypoxanthine phosphoribosyltransferase: hpt (ACN6KS_00335).
* Xanthine => Xanthosine 5'-phosphate. Xanthosine 5'-phosphate + Diphosphate <=> Xanthine + 5-Phospho-alpha-D-ribose 1-diphosphate (R02142, EC 2.4.2.8). Catalysed by hypoxanthine phosphoribosyltransferase: hpt.
* GMP => IMP. IMP + Ammonia + NADP+ <=> GMP + NADPH + H+ (R01134, EC 1.7.1.7). Catalysed by GMP reductase: guaC (ACN6KS_29615).
* Guanine => GMP. GMP + Diphosphate <=> Guanine + 5-Phospho-alpha-D-ribose 1-diphosphate (R01229, EC 2.4.2.8). Catalysed by hypoxanthine phosphoribosyltransferase: hpt.
* N6-Succino-2-amino-2'-deoxyadenylate => dZMP. N6-Succino-2-amino-2'-deoxyadenylate <=> dZMP + Fumarate (R12851, EC 4.3.2.2). Catalysed by adenylosuccinate lyase: purB.

## Modules complete in this genome
* De novo purine biosynthesis, PRPP + glutamine => IMP (M00048)
